MapMan bin: Protein biosynthesis > ribosome biogenesis > small ribosomal subunit (SSU) > SSU processome
Species: Triticum turgidum
Database: MapMan bin assignment (PLAZA 5.0)
Identifier: 17.1.3.2
Parent bin: Protein biosynthesis > ribosome biogenesis > small ribosomal subunit (SSU)
Child terms with annotated genes: Protein biosynthesis > ribosome biogenesis > small ribosomal subunit (SSU) > SSU processome > pre-40S ribosomal subunit nuclear assembly (52); Protein biosynthesis > ribosome biogenesis > small ribosomal subunit (SSU) > SSU processome > pre-40S ribosomal subunit nuclear export (8)

Protein biosynthesis > ribosome biogenesis > small ribosomal subunit (SSU) > SSU processome > pre-40S ribosomal subunit nuclear assembly (52):
TRITD7Bv1G218980, TRITD5Bv1G087670, TRITD2Bv1G220280, TRITD2Bv1G257160, TRITD5Bv1G216840, TRITD2Bv1G129730, TRITD4Bv1G181480, TRITD1Av1G198040, TRITD7Bv1G135620, TRITD1Av1G022070, TRITD3Bv1G187400, TRITD6Av1G018330, TRITD5Av1G090790, TRITD2Av1G255370, TRITD2Av1G257900, TRITD7Bv1G114060, TRITD2Av1G244660, TRITD2Bv1G217790, TRITD4Av1G184000, TRITD1Bv1G144190, TRITD5Av1G018540, TRITD7Bv1G216990, TRITD2Av1G288330, TRITD7Av1G185130, TRITD1Bv1G187500,
TRITD3Av1G206940, TRITD4Av1G226030, TRITD5Av1G105860, TRITD5Bv1G018590, TRITD5Av1G167210, TRITD3Bv1G074720, TRITD7Bv1G224130, TRITD5Bv1G086540, TRITD5Bv1G158900, TRITD2Bv1G059500, TRITD4Av1G181320, TRITD6Bv1G170910, TRITD3Av1G069850, TRITD7Av1G271470, TRITD1Bv1G205090, TRITD1Bv1G025610, TRITD7Av1G154080, TRITD1Av1G157810, TRITD5Av1G219260, TRITD2Av1G146060, TRITD6Av1G181430, TRITD4Bv1G021970, TRITD2Av1G269660, TRITD5Bv1G075080, TRITD2Bv1G205430,
TRITD7Av1G266600, TRITD4Bv1G023800

Protein biosynthesis > ribosome biogenesis > small ribosomal subunit (SSU) > SSU processome > pre-40S ribosomal subunit nuclear export (8):
TRITD3Av1G063250, TRITD2Bv1G058520, TRITD3Bv1G069280, TRITD5Av1G156620, TRITD3Bv1G222970, TRITD5Bv1G145580, TRITD2Av1G045450, TRITD3Av1G234030
